Organism: Chlamydomonas reinhardtii
Source: MapMan bin assignment (PLAZA 5.0)

Genes assigned to this bin (1):
- CHLRE_06g292350v5 (uncharacterized protein)

MapMan bin: Solute transport > carrier-mediated transport > APC superfamily > APC family > amino acid transporter (LAT)
Identifier: 24.2.3.5.1
Parent bin: Solute transport > carrier-mediated transport > APC superfamily > APC family
